Tetrahydrofolate biosynthesis in Methanosarcina flavescens

Class: Cofactor biosynthesis. Proteins placed by automatic annotation (unreviewed entries).

Sub-pathway: 2-amino-4-hydroxy-6-hydroxymethyl-7,8-dihydropteridine diphosphate from 7,8-dihydroneopterin triphosphate
Step 3 of 4: dihydroneopterin aldolase (EC 4.1.2.25). Genes: mptD (AOB57_008810, A0A660HT03)
  7,8-dihydroneopterin = 6-hydroxymethyl-7,8-dihydropterin + glycolaldehyde [RHEA:10540]
Step 4 of 4: 2-amino-4-hydroxy-6-hydroxymethyldihydropteridine diphosphokinase (EC 2.7.6.3). Genes: mptE (AOB57_012725, A0A660HVT5)
  6-hydroxymethyl-7,8-dihydropterin + ATP = (7,8-dihydropterin-6-yl)methyl diphosphate + AMP + H(+) [RHEA:11412]
